Pathway: Vancomycin resistance - Mycobacterium paraterrae
KEGG pathway mpaa01502
Organism: Mycobacterium paraterrae (Prokaryotes > Bacteria > Actinomycetota > Mycobacterium)
Genes are placed on KEGG's reference pathway by orthology. The organism may not use every step.
Class: Human Diseases > Drug resistance: antimicrobial

[Genes]
  MKK62_12410: D-alanine--D-alanine ligase [K01921; EC 6.3.2.4]
  MKK62_16410: D-alanine--D-alanine ligase [K01921; EC 6.3.2.4]
  alr (MKK62_19475): alanine racemase [K01775; EC 5.1.1.1]
  MKK62_10640: UDP-N-acetylmuramoyl-tripeptide--D-alanyl-D-alanine ligase [K01929; EC 6.3.2.10]
  mraY (MKK62_10645): phospho-N-acetylmuramoyl-pentapeptide-transferase [K01000; EC 2.7.8.13]
  murG (MKK62_10660): undecaprenyldiphospho-muramoylpentapeptide beta-N-acetylglucosaminyltransferase [K02563; EC 2.4.1.227]
